Organism: Triticum turgidum
Source: MapMan bin assignment (PLAZA 5.0)

Genes assigned to this bin (29):
TRITD2Av1G232110, TRITD2Bv1G134130, TRITD2Av1G159080, TRITD5Av1G126070, TRITD5Av1G016030, TRITD5Bv1G015430, TRITD3Av1G066890, TRITD3Av1G045160, TRITD2Bv1G173680, TRITD5Av1G116930, TRITD1Bv1G134230, TRITD5Bv1G144190, TRITD5Bv1G151140, TRITD5Av1G223130, TRITD3Bv1G072000, TRITD5Av1G159300, TRITD5Bv1G104160, TRITD3Bv1G053270, TRITD5Bv1G222620, TRITD5Bv1G066160, TRITD7Av1G090940, TRITD2Bv1G194020, TRITD7Bv1G051760, TRITD5Bv1G095950, TRITD5Av1G155450,
TRITD7Av1G076430, TRITD1Bv1G081220, TRITD1Av1G067280, TRITD7Bv1G069250

MapMan bin: Protein modification > phosphorylation > AGC protein kinase superfamily > protein kinase (AGC-VIII)
Identifier: 18.4.6.5
Parent bin: Protein modification > phosphorylation > AGC protein kinase superfamily
